A KEGG organism pathway
Organism: Parasedimentitalea marina (Prokaryotes > Bacteria > Alphaproteobacteria > Parasedimentitalea)
Projected from a reference pathway through KEGG orthologs, so not all of it need apply to this organism.

## Reaction sequence 1
1) Palmitoyl-CoA => trans-Hexadec-2-enoyl-CoA. Palmitoyl-CoA + FAD <=> trans-Hexadec-2-enoyl-CoA + FADH2 (R01279, EC 1.3.8.7). Catalysed by acyl-CoA dehydrogenase: EBB79_07445, EBB79_09210, EBB79_11285, EBB79_15920, EBB79_22440.
2) trans-Hexadec-2-enoyl-CoA <=> (S)-3-Hydroxyhexadecanoyl-CoA. (S)-3-Hydroxyhexadecanoyl-CoA <=> trans-Hexadec-2-enoyl-CoA + H2O (R04738, EC 4.2.1.17). Catalysed by 3-hydroxyacyl-CoA dehydrogenase / enoyl-CoA hydratase / 3-hydroxybutyryl-CoA epimerase: EBB79_07425.
3) (S)-3-Hydroxyhexadecanoyl-CoA <=> 3-Oxopalmitoyl-CoA. (S)-3-Hydroxyhexadecanoyl-CoA + NAD+ <=> 3-Oxopalmitoyl-CoA + NADH + H+ (R04737, EC 1.1.1.35). Catalysed by 3-hydroxyacyl-CoA dehydrogenase / enoyl-CoA hydratase / 3-hydroxybutyryl-CoA epimerase: EBB79_07425; 3-hydroxyacyl-CoA dehydrogenase: EBB79_02480, EBB79_20270.
4) 3-Oxopalmitoyl-CoA <=> Tetradecanoyl-CoA + Acetyl-CoA. Tetradecanoyl-CoA + Acetyl-CoA <=> CoA + 3-Oxopalmitoyl-CoA (R03991, EC 2.3.1.16). Catalysed by acetyl-CoA acyltransferase: EBB79_20265.
5) Tetradecanoyl-CoA => trans-Tetradec-2-enoyl-CoA. Tetradecanoyl-CoA + FAD <=> trans-Tetradec-2-enoyl-CoA + FADH2 (R03990, EC 1.3.8.7). Catalysed by acyl-CoA dehydrogenase: EBB79_07445, EBB79_09210, EBB79_11285, EBB79_15920, EBB79_22440.
6) trans-Tetradec-2-enoyl-CoA <=> (S)-3-Hydroxytetradecanoyl-CoA. (S)-3-Hydroxytetradecanoyl-CoA <=> trans-Tetradec-2-enoyl-CoA + H2O (R04740, EC 4.2.1.17). Catalysed by 3-hydroxyacyl-CoA dehydrogenase / enoyl-CoA hydratase / 3-hydroxybutyryl-CoA epimerase: EBB79_07425.
7) (S)-3-Hydroxytetradecanoyl-CoA <=> 3-Oxotetradecanoyl-CoA. (S)-3-Hydroxytetradecanoyl-CoA + NAD+ <=> 3-Oxotetradecanoyl-CoA + NADH (R04739, EC 1.1.1.35). Catalysed by 3-hydroxyacyl-CoA dehydrogenase / enoyl-CoA hydratase / 3-hydroxybutyryl-CoA epimerase: EBB79_07425; 3-hydroxyacyl-CoA dehydrogenase: EBB79_02480, EBB79_20270.
8) 3-Oxotetradecanoyl-CoA <=> Lauroyl-CoA + Acetyl-CoA. Lauroyl-CoA + Acetyl-CoA <=> CoA + 3-Oxotetradecanoyl-CoA (R03858, EC 2.3.1.16). Catalysed by acetyl-CoA acyltransferase: EBB79_20265.
9) Lauroyl-CoA => 2-trans-Dodecenoyl-CoA. Lauroyl-CoA + FAD <=> 2-trans-Dodecenoyl-CoA + FADH2 (R03857, EC 1.3.8.7). Catalysed by acyl-CoA dehydrogenase: EBB79_07445, EBB79_09210, EBB79_11285, EBB79_15920, EBB79_22440.
10) 2-trans-Dodecenoyl-CoA <=> (S)-3-Hydroxydodecanoyl-CoA. (S)-3-Hydroxydodecanoyl-CoA <=> 2-trans-Dodecenoyl-CoA + H2O (R04170, EC 4.2.1.17). Catalysed by 3-hydroxyacyl-CoA dehydrogenase / enoyl-CoA hydratase / 3-hydroxybutyryl-CoA epimerase: EBB79_07425.
11) (S)-3-Hydroxydodecanoyl-CoA <=> 3-Oxododecanoyl-CoA. (S)-3-Hydroxydodecanoyl-CoA + NAD+ <=> 3-Oxododecanoyl-CoA + NADH + H+ (R04741, EC 1.1.1.35). Catalysed by 3-hydroxyacyl-CoA dehydrogenase / enoyl-CoA hydratase / 3-hydroxybutyryl-CoA epimerase: EBB79_07425; 3-hydroxyacyl-CoA dehydrogenase: EBB79_02480, EBB79_20270.
12) 3-Oxododecanoyl-CoA <=> Decanoyl-CoA + Acetyl-CoA. Decanoyl-CoA + Acetyl-CoA <=> CoA + 3-Oxododecanoyl-CoA (R04742, EC 2.3.1.16). Catalysed by acetyl-CoA acyltransferase: EBB79_20265.
13) Decanoyl-CoA => trans-Dec-2-enoyl-CoA. Decanoyl-CoA + FAD <=> trans-Dec-2-enoyl-CoA + FADH2 (R04754, EC 1.3.8.7). Catalysed by acyl-CoA dehydrogenase: EBB79_07445, EBB79_09210, EBB79_11285, EBB79_15920, EBB79_22440.
14) trans-Dec-2-enoyl-CoA <=> (S)-Hydroxydecanoyl-CoA. (S)-Hydroxydecanoyl-CoA <=> trans-Dec-2-enoyl-CoA + H2O (R04744, EC 4.2.1.17). Catalysed by 3-hydroxyacyl-CoA dehydrogenase / enoyl-CoA hydratase / 3-hydroxybutyryl-CoA epimerase: EBB79_07425.
15) (S)-Hydroxydecanoyl-CoA <=> 3-Oxodecanoyl-CoA. (S)-Hydroxydecanoyl-CoA + NAD+ <=> 3-Oxodecanoyl-CoA + NADH + H+ (R04743, EC 1.1.1.35). Catalysed by 3-hydroxyacyl-CoA dehydrogenase: EBB79_02480, EBB79_20270.
16) 3-Oxodecanoyl-CoA <=> Octanoyl-CoA + Acetyl-CoA. Octanoyl-CoA + Acetyl-CoA <=> CoA + 3-Oxodecanoyl-CoA (R03778, EC 2.3.1.16). Catalysed by acetyl-CoA acyltransferase: EBB79_20265.
17) Octanoyl-CoA => trans-Oct-2-enoyl-CoA. Octanoyl-CoA + FAD <=> trans-Oct-2-enoyl-CoA + FADH2 (R03777, EC 1.3.8.7). Catalysed by acyl-CoA dehydrogenase: EBB79_07445, EBB79_09210, EBB79_11285, EBB79_15920, EBB79_22440.
18) trans-Oct-2-enoyl-CoA <=> (S)-3-Hydroxyoctanoyl-CoA. (S)-3-Hydroxyoctanoyl-CoA <=> trans-Oct-2-enoyl-CoA + H2O (R04746, EC 4.2.1.17). Catalysed by 3-hydroxyacyl-CoA dehydrogenase / enoyl-CoA hydratase / 3-hydroxybutyryl-CoA epimerase: EBB79_07425.
19) (S)-3-Hydroxyoctanoyl-CoA <=> 3-Oxooctanoyl-CoA. (S)-3-Hydroxyoctanoyl-CoA + NAD+ <=> 3-Oxooctanoyl-CoA + NADH + H+ (R04745, EC 1.1.1.35). Catalysed by 3-hydroxyacyl-CoA dehydrogenase / enoyl-CoA hydratase / 3-hydroxybutyryl-CoA epimerase: EBB79_07425; 3-hydroxyacyl-CoA dehydrogenase: EBB79_02480, EBB79_20270.
20) 3-Oxooctanoyl-CoA <=> Hexanoyl-CoA + Acetyl-CoA. Hexanoyl-CoA + Acetyl-CoA <=> CoA + 3-Oxooctanoyl-CoA (R04747, EC 2.3.1.16). Catalysed by acetyl-CoA acyltransferase: EBB79_20265.
21) Hexanoyl-CoA => trans-Hex-2-enoyl-CoA. Hexanoyl-CoA + FAD <=> trans-Hex-2-enoyl-CoA + FADH2 (R04751, EC 1.3.8.7). Catalysed by acyl-CoA dehydrogenase: EBB79_07445, EBB79_09210, EBB79_11285, EBB79_15920, EBB79_22440.
22) trans-Hex-2-enoyl-CoA <=> (S)-Hydroxyhexanoyl-CoA. (S)-Hydroxyhexanoyl-CoA <=> trans-Hex-2-enoyl-CoA + H2O (R04749, EC 4.2.1.17). Catalysed by 3-hydroxyacyl-CoA dehydrogenase / enoyl-CoA hydratase / 3-hydroxybutyryl-CoA epimerase: EBB79_07425.
23) (S)-Hydroxyhexanoyl-CoA <=> 3-Oxohexanoyl-CoA. (S)-Hydroxyhexanoyl-CoA + NAD+ <=> 3-Oxohexanoyl-CoA + NADH + H+ (R04748, EC 1.1.1.35). Catalysed by 3-hydroxyacyl-CoA dehydrogenase / enoyl-CoA hydratase / 3-hydroxybutyryl-CoA epimerase: EBB79_07425; 3-hydroxyacyl-CoA dehydrogenase: EBB79_02480, EBB79_20270.
24) 3-Oxohexanoyl-CoA <=> Butanoyl-CoA + Acetyl-CoA. Acetyl-CoA + Butanoyl-CoA <=> CoA + 3-Oxohexanoyl-CoA (R01177, EC 2.3.1.16, 2.3.1.9). Catalysed by acetyl-CoA C-acetyltransferase: EBB79_02100, EBB79_07435, EBB79_19455, EBB79_21540, EBB79_22930; acetyl-CoA acyltransferase: EBB79_20265.
25) Butanoyl-CoA => Crotonoyl-CoA. Butanoyl-CoA + FAD <=> FADH2 + Crotonoyl-CoA (R01175, EC 1.3.8.7). Catalysed by acyl-CoA dehydrogenase: EBB79_07445, EBB79_09210, EBB79_11285, EBB79_15920, EBB79_22440.
26) Crotonoyl-CoA <=> (S)-3-Hydroxybutanoyl-CoA. (S)-3-Hydroxybutanoyl-CoA <=> Crotonoyl-CoA + H2O (R03026, EC 4.2.1.17). Catalysed by 3-hydroxyacyl-CoA dehydrogenase / enoyl-CoA hydratase / 3-hydroxybutyryl-CoA epimerase: EBB79_07425.
27) (S)-3-Hydroxybutanoyl-CoA <=> Acetoacetyl-CoA. (S)-3-Hydroxybutanoyl-CoA + NAD+ <=> Acetoacetyl-CoA + NADH + H+ (R01975, EC 1.1.1.35). Catalysed by 3-hydroxyacyl-CoA dehydrogenase / enoyl-CoA hydratase / 3-hydroxybutyryl-CoA epimerase: EBB79_07425; 3-hydroxyacyl-CoA dehydrogenase: EBB79_02480, EBB79_20270.
28) Acetoacetyl-CoA <=> Acetyl-CoA. 2 Acetyl-CoA <=> CoA + Acetoacetyl-CoA (R00238, EC 2.3.1.16, 2.3.1.9). Catalysed by acetyl-CoA C-acetyltransferase: EBB79_02100, EBB79_07435, EBB79_19455, EBB79_21540, EBB79_22930; acetyl-CoA acyltransferase: EBB79_20265.

## Further reactions
  Hexadecanoic acid <=> Palmitoyl-CoA. ATP + Hexadecanoic acid + CoA <=> AMP + Palmitoyl-CoA + Diphosphate (R01280, EC 6.2.1.3). Catalysed by long-chain-fatty-acid---CoA ligase: EBB79_16445, EBB79_16775, EBB79_19155.
  (S)-3-Hydroxybutanoyl-CoA <=> (R)-3-Hydroxybutanoyl-CoA (R03276, EC 5.1.2.3). Catalysed by 3-hydroxyacyl-CoA dehydrogenase / enoyl-CoA hydratase / 3-hydroxybutyryl-CoA epimerase: EBB79_07425.
  Glutaryl-CoA => Crotonoyl-CoA. Glutaryl-CoA + FAD <=> FADH2 + Crotonoyl-CoA + CO2 (R02487, EC 1.3.8.6). Catalysed by glutaryl-CoA dehydrogenase: EBB79_10590.
  Primary alcohol <=> Aldehyde. Primary alcohol + NAD+ <=> Aldehyde + NADH + H+ (R00623, EC 1.1.1.1). Catalysed by S-(hydroxymethyl)glutathione dehydrogenase / alcohol dehydrogenase: EBB79_02600, EBB79_16815.
  Aldehyde <=> Fatty acid. Aldehyde + NAD+ + H2O <=> Fatty acid + NADH + H+ (R00631, EC 1.2.1.3). Catalysed by aldehyde dehydrogenase (NAD+): EBB79_00065, EBB79_11210, EBB79_19250, EBB79_19385.
  Fatty acid => omega-Hydroxy fatty acid. Fatty acid + Oxygen + 2 Reduced rubredoxin + 2 H+ <=> omega-Hydroxy fatty acid + 2 Oxidized rubredoxin + H2O (R01347, EC 1.14.15.3). Catalysed by alkane 1-monooxygenase: EBB79_19660.
  Oxidized rubredoxin => Reduced rubredoxin. 2 Reduced rubredoxin + NAD+ + H+ <=> 2 Oxidized rubredoxin + NADH (R02000, EC 1.18.1.3). Catalysed by 3-phenylpropionate/trans-cinnamate dioxygenase ferredoxin reductase component: EBB79_18740.
  Reduced rubredoxin + Alkane => Primary alcohol + Oxidized rubredoxin. Alkane + 2 Reduced rubredoxin + Oxygen + 2 H+ <=> 2 Oxidized rubredoxin + Primary alcohol + H2O (R02281, EC 1.14.15.3). Catalysed by alkane 1-monooxygenase: EBB79_19660.

Name of this pathway: Fatty acid degradation - Parasedimentitalea marina
KEGG pathway sedi00071
Class: Metabolism > Lipid metabolism

## Modules complete in this genome
  beta-Oxidation, acyl-CoA synthesis (M00086)
  beta-Oxidation (M00087)
